Organism: Tripterygium wilfordii
Source: MapMan bin assignment (PLAZA 5.0)

Genes assigned to this bin (1):
- TWI53G1952

MapMan bin: Photosynthesis > photophosphorylation > photosystem II > assembly > assembly factor (HCF136)
Identifier: 1.1.1.3.5
Parent bin: Photosynthesis > photophosphorylation > photosystem II > assembly
